Gut microbiome atlas model msp_0976: Butanoate metabolism
Organism: unclassified Clostridiales 5 (metagenomic species pangenome msp_0976)
5 reactions.
The model file names no subsystems; reactions are grouped by the subsystem or pathway that their identifiers have in BiGG, VMH, KEGG or MetaCyc, so a group may be only a fragment of its pathway.

- NADH + H+ + 4-Oxobutanoate => NAD + 4-Hydroxybutanoate in the cytosol. 4-Hydroxybutanoate:NAD+ oxidoreductase (EC 1.1.1.61), no gene assigned.
- Acetyl-CoA + 4-Hydroxybutanoate <=> Acetate + 4-Hydroxybutyryl-CoA in the cytosol. acetyl-CoA: 4-hydroxybutanoate CoA transferase (EC 2.8.3.-), no gene assigned.
- 4-Hydroxybutyryl-CoA <=> H2O + 3-Butenoyl-CoA in the cytosol. 4-hydroxybutyryl-CoA dehydratase (EC 4.2.1.120), no gene assigned.
- 3-Butenoyl-CoA <=> Crotonyl-CoA in the cytosol. Vinylacetyl-CoA delta3-delta2-isomerase (EC 5.3.3.3), no gene assigned.
- H2O + NAD + 3-Butyn-1-al => NADH + 2 H+ + 3-Butynoate in the cytosol. 3-Butyn-1-al:NAD+ oxidoreductase (EC 1.2.1.3), no gene assigned.